Lipid IV(A) biosynthesis in Methylophilales bacterium HTCC2181

Class: Glycolipid biosynthesis. Proteins placed by automatic annotation (unreviewed entries).

Sub-pathway: lipid IV(A) from (3R)-3-hydroxytetradecanoyl-[acyl-carrier-protein] and UDP-N-acetyl-alpha-D-glucosamine
Step 1 of 6: acyl-[acyl-carrier-protein]--UDP-N-acetylglucosamine O-acyltransferase (EC 2.3.1.129). Genes: lpxA (MB2181_04500, A0P6Z7)
  a (3R)-hydroxyacyl-[ACP] + UDP-N-acetyl-alpha-D-glucosamine = a UDP-3-O-[(3R)-3-hydroxyacyl]-N-acetyl-alpha-D-glucosamine + holo-[ACP] [RHEA:67812]
Step 2 of 6: UDP-3-O-acyl-N-acetylglucosamine deacetylase (EC 3.5.1.108). Genes: lpxC (MB2181_02085, A0P5L4)
  a UDP-3-O-[(3R)-3-hydroxyacyl]-N-acetyl-alpha-D-glucosamine + H2O = a UDP-3-O-[(3R)-3-hydroxyacyl]-alpha-D-glucosamine + acetate [RHEA:67816]
Step 4 of 6: UDP-2,3-diacylglucosamine diphosphatase (EC 3.6.1.54). Genes: lpxH (MB2181_06200, A0P7Y7)
  UDP-2-N,3-O-bis[(3R)-3-hydroxytetradecanoyl]-alpha-D-glucosamine + H2O = 2-N,3-O-bis[(3R)-3-hydroxytetradecanoyl]-alpha-D-glucosaminyl 1-phosphate + UMP + 2 H(+) [RHEA:25213]
Step 6 of 6: tetraacyldisaccharide 4'-kinase (EC 2.7.1.130). Genes: lpxK (MB2181_05760, A0P7P9)
  a lipid A disaccharide + ATP = a lipid IVA + ADP + H(+) [RHEA:67840]
